A KEGG organism pathway
Organism: Paucibacter sediminis (Prokaryotes > Bacteria > Betaproteobacteria > Roseateles)
The steps and any description are KEGG's general ones. This genome's genes are matched to them by orthology.
Only part of this genome's gene assignments is listed here.

Reaction sequence 1 (genes listed for only part of it)
Step 1: CO2 + D-Ribulose 1,5-bisphosphate => 3-Phospho-D-glycerate. Reaction R00024.
Step 2: 3-Phospho-D-glycerate => 3-Phospho-D-glyceroyl phosphate. Reaction R01512.
Step 3: 3-Phospho-D-glyceroyl phosphate => D-Glyceraldehyde 3-phosphate. D-Glyceraldehyde 3-phosphate + Orthophosphate + NAD+ <=> 3-Phospho-D-glyceroyl phosphate + NADH + H+ (R01061, EC 1.2.1.12). Catalysed by glyceraldehyde 3-phosphate dehydrogenase (phosphorylating): gap (PFX98_04845).
Step 4: D-Glyceraldehyde 3-phosphate <=> Glycerone phosphate (R01015, EC 5.3.1.1). Catalysed by triosephosphate isomerase (TIM): tpiA (PFX98_20185).
Step 5: D-Glyceraldehyde 3-phosphate + Glycerone phosphate => D-Fructose 1,6-bisphosphate. D-Fructose 1,6-bisphosphate <=> Glycerone phosphate + D-Glyceraldehyde 3-phosphate (R01068, EC 4.1.2.13). Catalysed by fructose-bisphosphate aldolase, class II: fba (PFX98_10660).
Step 6: D-Fructose 1,6-bisphosphate => D-Fructose 6-phosphate. Reaction R00762.
Step 7: D-Fructose 6-phosphate + D-Glyceraldehyde 3-phosphate <=> D-Erythrose 4-phosphate + D-Xylulose 5-phosphate (R01067, EC 2.2.1.1). Catalysed by transketolase: tkt (PFX98_04850).
Step 8: D-Erythrose 4-phosphate + Glycerone phosphate => Sedoheptulose 1,7-bisphosphate. Sedoheptulose 1,7-bisphosphate <=> Glycerone phosphate + D-Erythrose 4-phosphate (R01829, EC 4.1.2.13). Catalysed by fructose-bisphosphate aldolase, class II: fba.
Step 9: From the product of step 7: D-Erythrose 4-phosphate + D-Fructose 6-phosphate => Sedoheptulose 7-phosphate + D-Glyceraldehyde 3-phosphate. Sedoheptulose 7-phosphate + D-Glyceraldehyde 3-phosphate <=> D-Erythrose 4-phosphate + D-Fructose 6-phosphate (R08575, EC 2.2.1.2). Catalysed by transaldolase: tal (PFX98_12930).
Step 10: From the product of step 8: Sedoheptulose 1,7-bisphosphate => Sedoheptulose 7-phosphate. Reaction R01845.
Step 11: Sedoheptulose 7-phosphate + D-Glyceraldehyde 3-phosphate <=> D-Ribose 5-phosphate + D-Xylulose 5-phosphate (R01641, EC 2.2.1.1). Catalysed by transketolase: tkt.
Step 12: D-Ribose 5-phosphate <=> D-Ribulose 5-phosphate (R01056, EC 5.3.1.6). Catalysed by ribose 5-phosphate isomerase A: rpiA (PFX98_18045).
Step 13: From the product of step 11: D-Xylulose 5-phosphate => D-Ribulose 5-phosphate. D-Ribulose 5-phosphate <=> D-Xylulose 5-phosphate (R01529, EC 5.1.3.1). Catalysed by ribulose-phosphate 3-epimerase: rpe (PFX98_09960).
Step 14: D-Ribulose 5-phosphate => D-Ribulose 1,5-bisphosphate. Reaction R01523.

Further reactions
Phosphoenolpyruvate => Oxaloacetate. Orthophosphate + Oxaloacetate <=> H2O + Phosphoenolpyruvate + CO2 (R00345, EC 4.1.1.31). Catalysed by phosphoenolpyruvate carboxylase: ppc (PFX98_23050).

This pathway is Carbon fixation in photosynthetic organisms - Paucibacter sediminis.
KEGG pathway pais00710
Class: Metabolism > Energy metabolism
